Tyrosine metabolism - Virgibacillus pantothenticus
KEGG pathway vpt00350
Organism: Virgibacillus pantothenticus (Prokaryotes > Bacteria > Bacilli > Virgibacillus)
Genes are placed on KEGG's reference pathway by orthology. The organism may not use every step.
Class: Metabolism > Amino acid metabolism

## Homoprotocatechuate degradation, homoprotocatechuate => 2-oxohept-3-enedioate (module M00533, partly present)
(1) 3,4-Dihydroxyphenylacetate <=> 2-Hydroxy-5-carboxymethylmuconate semialdehyde. Reaction R03303. No gene is listed for this step.
(2) 2-Hydroxy-5-carboxymethylmuconate semialdehyde <=> 5-Carboxymethyl-2-hydroxymuconate. 2-Hydroxy-5-carboxymethylmuconate semialdehyde + NAD+ + H2O <=> 5-Carboxymethyl-2-hydroxymuconate + NADH + H+ (R04418, EC 1.2.1.60). Catalysed by 5-carboxymethyl-2-hydroxymuconic-semialdehyde dehydrogenase: hpaE (KBP50_11275).
(3) 5-Carboxymethyl-2-hydroxymuconate <=> 5-Carboxy-2-oxohept-3-enedioate (R04379, EC 5.3.3.10). Catalysed by 5-carboxymethyl-2-hydroxymuconate isomerase: KBP50_11250.
(4) 5-Carboxy-2-oxohept-3-enedioate => 2-Hydroxyhepta-2,4-dienedioate. 5-Carboxy-2-oxohept-3-enedioate <=> 2-Hydroxyhepta-2,4-dienedioate + CO2 (R04380, EC 4.1.1.68). Catalysed by 5-oxopent-3-ene-1,2,5-tricarboxylate decarboxylase / 2-hydroxyhepta-2,4-diene-1,7-dioate isomerase: KBP50_11255, KBP50_11260.
(5) 2-Hydroxyhepta-2,4-dienedioate <=> 2-Oxohept-3-enedioate. 2-Oxohept-3-enedioate <=> 2-Hydroxyhepta-2,4-dienedioate (R04134, EC 5.3.3.-). Catalysed by 5-oxopent-3-ene-1,2,5-tricarboxylate decarboxylase / 2-hydroxyhepta-2,4-diene-1,7-dioate isomerase: KBP50_11255, KBP50_11260.

## Further reactions
L-Tyrosine <=> 3-(4-Hydroxyphenyl)pyruvate. L-Tyrosine + 2-Oxoglutarate <=> 3-(4-Hydroxyphenyl)pyruvate + L-Glutamate (R00734, EC 2.6.1.1, 2.6.1.9). Catalysed by aspartate aminotransferase: KBP50_08775; histidinol-phosphate aminotransferase: hisC (KBP50_08665), KBP50_15490.
2,5-Dihydroxybenzoate => Maleylpyruvate. 2,5-Dihydroxybenzoate + Oxygen <=> Maleylpyruvate (R02656, EC 1.13.11.4). Catalysed by gentisate 1,2-dioxygenase: KBP50_14635.
4-Hydroxyphenylacetate => 3,4-Dihydroxyphenylacetate. 4-Hydroxyphenylacetate + Oxygen + NADH + H+ <=> 3,4-Dihydroxyphenylacetate + NAD+ + H2O (R02698, EC 1.14.14.9). Catalysed by 4-hydroxyphenylacetate 3-monooxygenase: hpaB (KBP50_11285).
L-Tyrosine <=> 3-(4-Hydroxyphenyl)pyruvate. L-Tyrosine + H2O + NAD+ <=> 3-(4-Hydroxyphenyl)pyruvate + Ammonia + NADH + H+ (R09830, EC 1.4.1.20). Catalysed by phenylalanine dehydrogenase: KBP50_02890.
Succinate semialdehyde => Succinate. Succinate semialdehyde + NAD+ + H2O <=> Succinate + NADH + H+ (R00713, EC 1.2.1.16). Catalysed by succinate-semialdehyde dehydrogenase / glutarate-semialdehyde dehydrogenase: KBP50_13300, KBP50_16855.
Succinate semialdehyde => Succinate. Succinate semialdehyde + NADP+ + H2O <=> Succinate + NADPH + H+ (R00714, EC 1.2.1.16, 1.2.1.79). Catalysed by succinate-semialdehyde dehydrogenase / glutarate-semialdehyde dehydrogenase: KBP50_13300, KBP50_16855.
3-Hydroxyphenylacetate => 3,4-Dihydroxyphenylacetate. 3-Hydroxyphenylacetate + Oxygen + NADH + H+ <=> 3,4-Dihydroxyphenylacetate + NAD+ + H2O (R03299, EC 1.14.14.9). Catalysed by 4-hydroxyphenylacetate 3-monooxygenase: hpaB.
3,4-Dihydroxyphenylethyleneglycol <=> 3,4-Dihydroxymandelaldehyde. 3,4-Dihydroxyphenylethyleneglycol + NAD+ <=> 3,4-Dihydroxymandelaldehyde + NADH + H+ (R04880, EC 1.1.1.1). Catalysed by acetaldehyde dehydrogenase / alcohol dehydrogenase: adhE (KBP50_05845); alcohol dehydrogenase: KBP50_02580.

## Other genes on the map
tdc (KBP50_17275): tyrosine decarboxylase [K22330; EC 4.1.1.25]
